Nucleotide excision repair - Poeciliopsis prolifica (blackstripe livebearer)
KEGG pathway pprl03420
Organism: Poeciliopsis prolifica (blackstripe livebearer) (Eukaryotes > Animals > Fishes > other Teleostei)
Projected from a reference pathway through KEGG orthologs, so not all of it need apply to this organism.
Class: Genetic Information Processing > Replication and repair

[Genes]
* cdk7 (129371927): cyclin-dependent kinase 7 [K02202; EC 2.7.11.22, 2.7.11.23]
* pole (129372164): DNA polymerase epsilon subunit 1 [K02324; EC 2.7.7.7]
* pole2 (129374794): DNA polymerase epsilon subunit 2 [K02325; EC 2.7.7.7]
* 129352153: DNA polymerase epsilon subunit 3 [K02326; EC 2.7.7.7]
* pold1 (129363288): DNA polymerase delta subunit 1 [K02327; EC 2.7.7.7]
* pold2 (129373008): DNA polymerase delta subunit 2 [K02328]
* polr2a (129354882): DNA-directed RNA polymerase II subunit RPB1 [K03006; EC 2.7.7.6]
* polr2l (129369647): DNA-directed RNA polymerases I, II, and III subunit RPABC5 [K03007]
* 129355153: LOW QUALITY PROTEIN: DNA-directed RNA polymerase II subunit RPB11-a-like [K03008]
* polr2k (129374963): DNA-directed RNA polymerases I, II, and III subunit RPABC4 [K03009]
* polr2c (129361809): DNA-directed RNA polymerase II subunit RPB3 [K03011]
* polr2d (129359354): DNA-directed RNA polymerase II subunit RPB4 [K03012]
* polr2eb (129375115): DNA-directed RNA polymerases I, II, and III subunit RPABC1 [K03013]
* polr2f (129363853): DNA-directed RNA polymerases I, II, and III subunit RPABC2 [K03014]
* polr2g (129362648): DNA-directed RNA polymerase II subunit RPB7 [K03015]
* polr2h (129373367): DNA-directed RNA polymerases I, II, and III subunit RPABC3 [K03016]
* polr2i (129359168): DNA-directed RNA polymerase II subunit RPB9 [K03017]
* gtf2h1 (129370722): transcription initiation factor TFIIH subunit 1 [K03141]
* 129355320: transcription initiation factor TFIIH subunit 2 [K03142]
* gtf2h3 (129372165): transcription initiation factor TFIIH subunit 3 [K03143]
* gtf2h4 (129352768): transcription initiation factor TFIIH subunit 4 [K03144]
* pold3 (129355729): DNA polymerase delta subunit 3 [K03504]
* pole4 (129375499): DNA polymerase epsilon subunit 4 [K03506; EC 2.7.7.7]
* rbx1 (129363787): E3 ubiquitin-protein ligase RBX1 [K03868; EC 2.3.2.32]
* pcna (129366265): proliferating cell nuclear antigen [K04802]
* ccnh (129372007): cyclin H [K06634]
* rpa1 (129369766): replication factor A1 [K07466]
* 129373623: replication factor A1 [K07466]
* ddb2 (129365707): DNA damage-binding protein 2 [K10140]
* ercc8 (129365831): DNA excision repair protein ERCC-8 [K10570]
* 129360813: cullin-4B-like [K10609]
* cul4a (129369603): cullin-4A [K10609]
* ddb1 (129364304): DNA damage-binding protein 1 [K10610]
* rpa2 (129370899): replication factor A2 [K10739]
* 129376374: replication factor A2 [K10739]
* rpa3 (129352793): replication factor A3 [K10740]
* lig1 (129355689): DNA ligase 1 [K10747; EC 6.5.1.1, 6.5.1.6, 6.5.1.7]
* 129352985: replication factor C subunit 2/4 [K10755]
* rfc4 (129379722): replication factor C subunit 2/4 [K10755]
* rfc5 (129366146): replication factor C subunit 3/5 [K10756]
* rfc3 (129373590): replication factor C subunit 3/5 [K10756]
* xpc (129371807): xeroderma pigmentosum group C-complementing protein [K10838]
* rad23aa (129363905): RAD23 homolog A, nucleotide excision repair protein a [K10839]
* rad23b (129366472): UV excision repair protein RAD23 homolog B [K10839]
* cetn2 (129362885): centrin-2 [K10840]
* ercc6 (129360049): DNA excision repair protein ERCC-6 [K10841]
* mnat1 (129374778): CDK-activating kinase assembly factor MAT1 [K10842]
* ercc3 (129369673): DNA excision repair protein ERCC-3 [K10843; EC 5.6.2.4]
* ercc2 (129358708): DNA excision repair protein ERCC-2 [K10844; EC 5.6.2.3]
* 129358885: DNA excision repair protein ERCC-2 [K10844; EC 5.6.2.3]
* gtf2h5 (129352464): TFIIH basal transcription factor complex TTD-A subunit [K10845]
* ercc5 (129369516): DNA excision repair protein ERCC-5 [K10846]
* xpa (129367027): DNA-repair protein complementing XP-A cells [K10847]
* ercc4 (129377862): DNA excision repair protein ERCC-4 [K10848; EC 3.1.-.-]
* ercc1 (129361273): DNA excision repair protein ERCC-1 [K10849]
* polr2m (129364223): DNA-directed RNA polymerase II subunit GRINL1A [K21987]
* uvssa (129353841): UV-stimulated scaffold protein A [K23720]
